Asparagine biosynthesis in Latilactobacillus sakei CBA3614

Genome GCF_009676365.1 (Bacilli); 1 of 2 orthologous groups present.

- AsnB, Asparagine synthetase B (glutamine-hydrolyzing) (COG0367; EC 6.3.5.4): GJ664_RS07145 (WP_035146551.1, 634 aa)
  L-aspartate + L-glutamine + ATP + H2O = L-asparagine + L-glutamate + AMP + diphosphate + H(+)
Not found in this genome: AsnA (COG2502)
